Organism: Phyllostachys edulis
Source: MapMan bin assignment (PLAZA 5.0)

Genes assigned to this bin (2):
- PH02Gene24808
- PH02Gene32723

MapMan bin: Protein modification > glycosylation > N-linked glycosylation > oligosaccharyl transferase (OST) complex > component OST3/6
Identifier: 18.1.1.5.3
Parent bin: Protein modification > glycosylation > N-linked glycosylation > oligosaccharyl transferase (OST) complex
